# RNA processing > RNA modification > acetylation > adaptor protein

Organism: Erigeron canadensis
Source: MapMan bin assignment (PLAZA 5.0)

Genes assigned to this bin (1):
- ECA238G1745

Identifier: 16.5.9.2
Parent bin: RNA processing > RNA modification > acetylation
